Organism: Vanilla planifolia
Source: MapMan bin assignment (PLAZA 5.0)

Genes assigned to this bin (2):
- HPP92_025717
- HPP92_025759

MapMan bin: Carbohydrate metabolism > sucrose metabolism > translocation > sucrose transporter
Identifier: 3.1.3.1
Parent bin: Carbohydrate metabolism > sucrose metabolism > translocation
